# Coenzyme metabolism > molybdenum cofactor biosynthesis > modification

Organism: Helianthus annuus
Source: MapMan bin assignment (PLAZA 5.0)

Coenzyme metabolism > molybdenum cofactor biosynthesis > modification > molybdopterin sulfurase (ABA3) (1):
HanXRQChr11g0335011

Identifier: 7.1.4
Parent bin: Coenzyme metabolism > molybdenum cofactor biosynthesis
Child terms with annotated genes: Coenzyme metabolism > molybdenum cofactor biosynthesis > modification > molybdopterin sulfurase (ABA3) (1)
